Malonyl-CoA biosynthesis in Xanthomonas oryzae pv. oryzae PXO99A

Class: Lipid metabolism. Proteins placed by automatic annotation (unreviewed entries).

Sub-pathway: malonyl-CoA from acetyl-CoA
Step 1 of 1: biotin carboxylase (EC 6.3.4.14). Genes: accC (PXO_03004, A0A0K0GQH4)
  N(6)-biotinyl-L-lysyl-[protein] + hydrogencarbonate + ATP = N(6)-carboxybiotinyl-L-lysyl-[protein] + ADP + phosphate + H(+) [RHEA:13501]
